Organism: Macaca mulatta

Receptors in cell-cell communication lists:
LY96: listed by ConnectomeDB2025; inferred from the human pair; PMID 24097189
TLR4: listed by ConnectomeDB2025; inferred from the human pair; PMID 24097189
TREM1: listed by ConnectomeDB2025; inferred from the human pair; PMID 32027618, 32506691

Ligand: CIRBP